Target: Fads2
Organism: Mus musculus (translated from human by orthology)
Evidence: text mining, prediction, high-throughput screens or automatic expansion of pathway diagrams; not curated as such by hand
Identifier: Q9Z0R9
Protein name: Acyl-CoA 6-desaturase

Text-mined or predicted regulation:
- Ar (Androgen receptor) regulates transcription of Fads2 [HTRIdb, RegNetwork, TRED, DoRothEA confidence D; PMID 20610535]
- Pitx2 (Pituitary homeobox 2) induces transcription of Fads2 [ExTRI; PMID 19546342]
- Transcription factors without a cited paper, each regulates transcription of Fads2: Arid2, Atf1, Creb1, Creb3, E2f1, E2f5, E2f6, Fli1, Klf1, Klf13, Maf, Max, Maz, Mxi1, Myc, Mycn, Six5, Sp4, Tbp, Yy1, Zbtb11, Zeb1, Zkscan1 [ReMap, DoRothEA confidence D]; Cebpa, Ctcf, Egr1, Esr1, Fos, Gata2, Hnf4a, Mitf, Spi1, Stat1, Tal1, Tfap2c, Tp53, Vdr [PAZAR, DoRothEA confidence D]; E2f4, Ets1, Znf263 [PAZAR, ReMap, DoRothEA confidence B]; Nrf1 [HOCOMOCO, ReMap, DoRothEA confidence C]; Srebf2 [ARACNe-GTEx, ReMap, DoRothEA confidence C]